Clusters of the STRING functional association network
Organism: Burkholderia cenocepacia

Mixed, incl. Protein of unknown function (DUF3274): DM40_3460, DM40_3461, DM40_3462, DM40_3463, DM40_3465
Mostly uncharacterized, incl. L-amino-acid oxidase activity, and Carbamoyltransferase N-terminus: DM40_1729, DM40_5040, DM40_5041, DM40_5042, DM40_5043, DM40_5044, DM40_5045, DM40_5046, DM40_5047, DM40_5048, DM40_5049, DM40_5050, DM40_5051, DM40_5052, DM40_5053
Mixed, incl. AzlC protein, and Protein of unknown function (DUF2917): DM40_5041, DM40_5042, DM40_5043, DM40_5044, DM40_5045
Mixed, incl. Carbamoyltransferase N-terminus, and charged-tRNA amino acid modification: DM40_5048, DM40_5049, DM40_5050, DM40_5051, DM40_5052, DM40_5053
Mostly uncharacterized, incl. Periplasmic binding protein, and Protein of unknown function DUF1275: DM40_3266, DM40_4000, DM40_4005, DM40_4139, DM40_431, DM40_432, DM40_433, DM40_434, DM40_603, DM40_605, DM40_606
Mixed, incl. Periplasmic binding protein, and Response to antibiotic: DM40_3266, DM40_4139, DM40_431, DM40_432, DM40_433, DM40_434
Transcription regulator AsnC-like, and Deaminase activity: DM40_1034, DM40_1726, DM40_1727, lrp_10, lrp_1, DM40_2806, DM40_3130, DM40_3277, DM40_3279, DM40_3280, DM40_3281, acdS, DM40_3549, DM40_3587, DM40_3951, lrp_17, DM40_4342, DM40_4476, DM40_4477, DM40_4478, DM40_563, DM40_856, bkdR
Transcription regulator AsnC-like: DM40_1034, DM40_1726, DM40_1727, lrp_10, lrp_1, DM40_2806, DM40_3130, acdS, DM40_3549, DM40_3587, DM40_3951, lrp_17, DM40_4342, DM40_563, DM40_856, bkdR
Transcription regulator AsnC-like: DM40_1034, lrp_10, lrp_1, DM40_2806, DM40_3130, DM40_3587, DM40_3951, DM40_4342, DM40_563, bkdR
Helix_turn_helix ASNC type: DM40_1034, lrp_10, lrp_1, DM40_2806, DM40_3130
Mixed, incl. HNH nucleases, and SOS response: DM40_1979, DM40_1980, DM40_1981, DM40_1982, DM40_1983, DM40_1984, DM40_1985
Glutathione biosynthetic process, and Peptidase family M1 domain: pepA, DM40_1201, pepN, DM40_298, ggt, gshB, gshA, ggt-2, gshA-2, ybdK
Mixed, incl. Type III secretion system, HrpB1/HrpK, and Helicase: DM40_4032, DM40_4033, DM40_4034, DM40_4036, DM40_4040, DM40_4043, DM40_4044, DM40_4046, DM40_4049, DM40_4051
Mixed, incl. Helicase: DM40_4032, DM40_4033, DM40_4034, DM40_4036, DM40_4040
Type III secretion system, HrpB1/HrpK, and Kinase: DM40_4043, DM40_4044, DM40_4046, DM40_4049, DM40_4051
Peptidase family M1 domain, and Glutathione biosynthetic process: pepA, DM40_1201, pepN, DM40_298, gshA-2
Protein of unknown function DUF2827: DM40_3086, DM40_3087, DM40_3088, DM40_3089, DM40_3092
Uncharacterized: DM40_1167, DM40_1168, DM40_1169, DM40_1170, DM40_1171
Thioredoxin domain, and Reactive oxygen species metabolic process: DM40_1096, DM40_1228, katG, DM40_1441, tsaA, trxB, dsbB, DM40_1854, trxA, msrA, trxA-2, msrB, ahpC_1, DM40_3109, DM40_3304, DM40_3521, DM40_3534, DM40_359, DM40_3657, ahpF, ahpC, DM40_438, DM40_472, katE, DM40_5189, dsbA, catA-3, msrB-2, DM40_5422, msrA-2, DM40_5858, DM40_731
Oxidoreductase activity, acting on a sulfur group of donors, disulfide as acceptor, and AhpC/TSA family: DM40_1441, msrA, msrB, DM40_3109, DM40_3304, DM40_3521, DM40_438, DM40_472, DM40_5189, msrB-2, DM40_5422, msrA-2
Oxidoreductase activity, acting on a sulfur group of donors, disulfide as acceptor, and Cytochrome C biogenesis protein, transmembrane domain: msrA, msrB, DM40_3109, DM40_3304, msrB-2, DM40_5422, msrA-2
Thioredoxin domain, and Response to reactive oxygen species: tsaA, trxB, DM40_1854, trxA, trxA-2, ahpC_1, DM40_3534, DM40_3657, ahpF, ahpC, katE, DM40_5858, DM40_731
Mixed, incl. Thioredoxin, and Alkylhydroperoxide reductase activity: trxB, trxA, trxA-2, ahpC_1, DM40_3657, ahpF, ahpC, katE
Aromatic amino acid family biosynthetic process, and Histidine biosynthesis: aroK, aroB, hisG, hisD, hisC, hisB, DM40_1145, hisH, hisA, hisF, hisI, hisE, DM40_1151, DM40_1152, tatA, tatB, tatC, trpC, trpD, DM40_1235, trpE, aroQ, aroE, DM40_1430, DM40_1444, DM40_1665, pheA, DM40_1705, aroA, aroC, hisZ, DM40_3153, aroQ-2, DM40_3336, aroE-2, trpF, trpB, trpA, DM40_413, DM40_4929
Aromatic amino acid family biosynthetic process: aroK, aroB, trpC, trpD, DM40_1235, trpE, aroQ, aroE, DM40_1444, DM40_1665, pheA, DM40_1705, aroA, aroC, DM40_3153, aroQ-2, aroE-2, trpF, trpB, trpA, DM40_413
Tryptophan biosynthetic process, and Chorismate mutase type II: trpC, trpD, DM40_1235, trpE, DM40_1444, DM40_1665, pheA, DM40_1705, aroA, aroC, trpF, trpB, trpA, DM40_413
Tryptophan biosynthesis: trpC, trpD, DM40_1235, trpE, trpF, trpB, trpA
Chorismate mutase type II, and Tyrosine biosynthetic process: DM40_1665, pheA, DM40_1705, aroA, aroC
Chorismate biosynthetic process: aroK, aroB, aroQ, aroE, DM40_3153, aroQ-2
Histidine biosynthesis, and TAT protein transport complex: hisG, hisD, hisC, hisB, DM40_1145, hisH, hisA, hisF, hisI, hisE, DM40_1151, DM40_1152, tatA, tatB, tatC, hisZ, DM40_4929
Histidine biosynthesis: hisG, hisD, hisC, hisB, hisH, hisA, hisF, hisI, hisE, hisZ, DM40_4929
Histidine biosynthesis: hisB, hisH, hisA, hisF, hisI, hisE
TAT protein transport complex, and HIT domain: DM40_1151, DM40_1152, tatA, tatB, tatC
Lysine biosynthetic process, and Arginine biosynthetic process: argC, argJ, argD, proB, dapB, proA, argF, argE, DM40_2664, dapC, dapD, dapE, prmB, DM40_2714, dapA, argA, DM40_2994, DM40_3340, argC-2, argG, asd, lysA, dapA-2, argH, dapF, argB, putA
Arginine biosynthetic process, and Proline metabolic process: argC, argJ, argD, proB, proA, argF, argE, argA, DM40_2994, argC-2, argG, argH, argB, putA
Arginine biosynthesis: argC, argJ, argD, argA, argH, argB
Lysine biosynthetic process, and Methyltransferase HemK-like: dapB, DM40_2664, dapC, dapD, dapE, prmB, DM40_2714, dapA, DM40_3340, asd, lysA, dapA-2, dapF
Diaminopimelate biosynthesis, and N-acetylneuraminate catabolic process: dapB, DM40_2714, dapA, DM40_3340, asd, dapA-2
Diaminopimelate biosynthesis, and Methyltransferase HemK-like: DM40_2664, dapC, dapD, dapE, prmB
Sulfur amino acid metabolic process, and Serine/threonine dehydratase, pyridoxal-phosphate-binding site: cysM, sds, serB, thrC, DM40_2451, psdht, cysS, cysE, DM40_3056, metE, DM40_3446, ilvA, DM40_3575, DM40_3715, DM40_3789, thrB, metZ, metC-2, DM40_516, metH, DM40_5687, metK, DM40_915, ahcY, metF
